Organism: Rattus norvegicus (translated from human by orthology)
Evidence: text mining, prediction, high-throughput screens or automatic expansion of pathway diagrams; not curated as such by hand

Text-mined or predicted regulation:
Transcription factors without a cited paper, each regulates transcription of [this gene product]: Ets1, Fos, Hnf4a, Tfap2c [PAZAR, DoRothEA confidence D]

Target: Zfp950
Identifier: F1LT76